MapMan bin: Protein biosynthesis > organelle machinery > mitochondrial ribosome > large ribosomal subunit proteome > component mtRPL11
Species: Miscanthus sinensis
Database: MapMan bin assignment (PLAZA 5.0)
Identifier: 17.7.1.1.11
Parent bin: Protein biosynthesis > organelle machinery > mitochondrial ribosome > large ribosomal subunit proteome

Genes assigned to this bin (4):
- Misin01G207600
- Misin14G050100
- Misin15G017400
- MisinT295000
